A KEGG organism pathway
Organism: Kosmotoga olearia (Prokaryotes > Bacteria > Thermotogota > Kosmotoga)
The steps and any description are KEGG's general ones. This genome's genes are matched to them by orthology.

## Reaction sequence 1
Step 1: L-Serine => O-Acetyl-L-serine. L-Serine + Acetyl-CoA <=> O-Acetyl-L-serine + CoA (R00586, EC 2.3.1.30). Catalysed by serine O-acetyltransferase: Kole_1345.
Step 2: O-Acetyl-L-serine + Hydrogen sulfide => L-Cysteine. O-Acetyl-L-serine + Hydrogen sulfide <=> L-Cysteine + Acetate (R00897, EC 2.5.1.47). Catalysed by cysteine synthase: Kole_1344, Kole_2086.

## Further reactions
* 3'-Phosphoadenylyl sulfate => Adenylyl sulfate. 3'-Phosphoadenylyl sulfate + H2O <=> Adenylyl sulfate + Orthophosphate (R00508, EC 3.1.3.7). Catalysed by bifunctional oligoribonuclease and PAP phosphatase NrnA: Kole_1473.

The pathway described above: Sulfur metabolism - Kosmotoga olearia
KEGG pathway kol00920
Class: Metabolism > Energy metabolism

## Modules complete in this genome
* Cysteine biosynthesis, serine => cysteine (M00021)
